Gut microbiome atlas model msp_0117: Ubiquinone and other terpenoid-quinone biosynthesis
Organism: Butyricimonas sp. Marseille-P4593 (metagenomic species pangenome msp_0117)
14 reactions.
The model file names no subsystems; reactions are grouped by the subsystem or pathway that their identifiers have in BiGG, VMH, KEGG or MetaCyc, so a group may be only a fragment of its pathway.

reaction | equation | compartment | EC | gene rule | PMID
L-Tyrosine:2-oxoglutarate aminotransferase | 2-Oxoglutarate + L-Tyrosine <-> L-Glutamate + p-hydroxyphenylpyruvate | cytosol | 2.6.1.1, 2.6.1.1, 2.6.1.9, 2.6.1.5, 2.6.1.57, 2.6.1.9 | - | -
Chorismate hydroxymutase | Chorismate <-> Isochorismate | cytosol | 5.4.4.2, 5.4.99.6 | - | -
2-succinyl-5-enolpyruvyl-6-hydroxy-3-cyclohexene-1-carboxylate | 2-Oxoglutarate + H+ + Isochorismate -> CO2 + 2-Succinyl-5-enolpyruvyl-6-hydroxy-3-cyclohexene-1-carboxylate | cytosol | 2.2.1.9 | - | -
O-succinylbenzoate-CoA synthase | SHCHC -> H2O + Succinylbenzoate | cytosol | 4.2.1.-, 4.2.1.113 | - | -
O-Succinylbenzoate:CoA ligase (AMP-forming) | ATP + CoA + H+ + Succinylbenzoate -> PPi + AMP + Succinylbenzoyl-CoA | cytosol | 6.2.1.26 | - | -
rxn05024 | H+ + Succinylbenzoyl-CoA -> H2O + 1,4-Dihydroxy-2-naphthoyl-CoA | cytosol | 4.1.3.36 | - | -
rxn05023 | H2O + 1,4-Dihydroxy-2-naphthoyl-CoA -> CoA + H+ + 1-4-Dihydroxy-2-naphthoate | cytosol | 3.1.2.- | - | -
rxn04673 | 1-4-Dihydroxy-2-naphthoate + Phytyl diphosphate -> CO2 + PPi + H+ + Demethylphylloquinone | cytosol | 2.5.1.- | - | -
rxn04674 | S-Adenosyl-L-methionine + Demethylphylloquinone -> S-Adenosyl-homocysteine + H+ + Vitamin K1 | cytosol | 2.1.1.- | - | -
rxn03397 | S-Adenosyl-L-methionine + 2-Octaprenyl-6-methoxy-1,4-benzoquinone -> S-Adenosyl-homocysteine + H+ + 2-Octaprenyl-3-methyl-6-methoxy-1,4-benzoquinone | cytosol | 2.1.1.- | - | -
Hydroxybenzoate octaprenyltransferase | 4-Hydroxybenzoate + Farnesylfarnesylgeraniol -> PPi + 3-Octaprenyl-4-hydroxybenzoate | cytosol | 2.5.1.- | - | -
S-adenosyl-L-methionine:gamma-tocopherol 5-O-methyltransferase | S-Adenosyl-L-methionine + gamma-Tocopherol -> S-Adenosyl-homocysteine + H+ + Vitamin E | cytosol | 2.1.1.95 | - | -
s-adenosylmethione:2-demethylmenaquinol methyltransferase | S-Adenosyl-L-methionine + H+ + 2dmmq7 -> S-Adenosyl-homocysteine + mql7 | cytosol | 2.1.1.- | - | -
rxn07335 | S-Adenosyl-L-methionine + delta-Tocopherol -> S-Adenosyl-homocysteine + H+ + beta-Tocopherol | cytosol | 2.1.1.95 | - | -